Homologous recombination - Acinetobacter radioresistens
KEGG pathway arj03440
Organism: Acinetobacter radioresistens (Prokaryotes > Bacteria > other Gammaproteobacteria > Acinetobacter)
The steps and any description are KEGG's general ones. This genome's genes are matched to them by orthology.
Only part of this genome's gene assignments is listed here.
Class: Genetic Information Processing > Replication and repair

Homologous recombination (HR) is essential for the accurate repair of DNA double-strand breaks (DSBs), potentially lethal lesions. HR takes place in the late S-G2 phase of the cell cycle and involves the generation of a single-stranded region of DNA, followed by strand invasion, formation of a Holliday junction, DNA synthesis using the intact strand as a template, branch migration and resolution. It is investigated that RecA/Rad51 family proteins play a central role. The breast cancer susceptibility protein Brca2 and the RecQ helicase BLM (Bloom syndrome mutated) are tumor suppressors that maintain genome integrity, at least in part, through HR.

Genes
- pnp (DOM24_01340): polyribonucleotide nucleotidyltransferase [K00962; EC 2.7.7.8]
- DOM24_07955: crossover junction endodeoxyribonuclease RuvC [K01159; EC 3.1.21.10]
- DOM24_04960: replicative DNA helicase [K02314; EC 5.6.2.3]
- dnaB (DOM24_10940): replicative DNA helicase [K02314; EC 5.6.2.3]
- DOM24_03395: DNA primase [K02316; EC 2.7.7.101]
- DOM24_02620: DNA polymerase I [K02335; EC 2.7.7.7]
- DOM24_08120: DNA polymerase III subunit alpha [K02337; EC 2.7.7.7]
- DOM24_00010: DNA polymerase III subunit beta [K02338; EC 2.7.7.7]
- DOM24_00745: DNA polymerase III subunit chi [K02339; EC 2.7.7.7]
- holA (DOM24_02295): DNA polymerase III subunit delta [K02340; EC 2.7.7.7]
- DOM24_05305: DNA polymerase III subunit delta' [K02341; EC 2.7.7.7]
- DOM24_07780: DNA polymerase III subunit gamma/tau [K02343; EC 2.7.7.7]
- DOM24_13525: single-stranded DNA-binding protein [K03111]
- DOM24_11090: ATP-dependent dsDNA exonuclease [K03546]
- DOM24_11085: exonuclease sbcCD subunit D [K03547]
- DOM24_09475: Holliday junction branch migration protein RuvA [K03550]
- DOM24_09480: Holliday junction branch migration DNA helicase RuvB [K03551; EC 5.6.2.4]
- recA (DOM24_05740): recombinase RecA [K03553]
- DOM24_05735: regulatory protein RecX [K03565]
- recD (DOM24_01330): exodeoxyribonuclease V subunit alpha [K03581; EC 3.1.11.5]
- DOM24_01325: exonuclease V subunit beta [K03582; EC 3.1.11.5]
- DOM24_01320: exonuclease V subunit gamma [K03583; EC 3.1.11.5]
- DOM24_09315: DNA repair protein RecO [K03584]
- DOM24_00015: DNA replication/repair protein RecF [K03629]
- DOM24_01160: DNA repair protein RecN [K03631]
- DOM24_10625: RecQ family ATP-dependent DNA helicase [K03654; EC 5.6.2.4]
- DOM24_12795: ATP-dependent DNA helicase RecG [K03655; EC 5.6.2.4]
- DOM24_01815: ATP-dependent helicase [K03657; EC 5.6.2.4]
- DOM24_01375: primosomal protein N' [K04066; EC 5.6.2.4]
- DOM24_07260: recombination protein RecR [K06187]
- recJ (DOM24_13675): single-stranded-DNA-specific exonuclease RecJ [K07462; EC 3.1.-.-]
- DOM24_09930: DNA polymerase III subunit epsilon [K14159; EC 3.1.26.4, 2.7.7.7]
- DOM24_07875: helicase [K15255; EC 5.6.2.3]
